EMBL GEMs Massilia yuzhufengensis CGMCC 1 12041: Pyrimidine catabolism
Organism: Massilia yuzhufengensis CGMCC 1 12041
3 reactions and 2 genes.
The model file names no subsystems; reactions are grouped by the subsystem or pathway that their identifiers have in BiGG, VMH, KEGG or MetaCyc, so a group may be only a fragment of its pathway.

1. Dihydropyrimidinase (5,6-dihydrouracil) (DHPM1), EC 3.5.2.2
   5,6-dihydrouracil + H2O => H+ + N-Carbamoyl-beta-alanine  (cytosol)

2. B-ureidopropionase (UPPN), EC 3.5.1.6
   2 H+ + H2O + N-Carbamoyl-beta-alanine => Beta-Alanine + CO2 + Ammonium  (cytosol)
   Genes: WP_091871411.1

3. Dihydrouracil dehydrogenase (NADP) (DURAD), EC 1.3.1.2
   5,6-dihydrouracil + NADP+ <=> H+ + NADPH + Uracil  (cytosol)
   Genes: WP_091871406.1